Pentose and glucuronate interconversions in Erwinia pyrifoliae (strain DSM 12163 / CIP 106111 / Ep16/96)
Subsystem of Path2Models BMID000000142524, a genome-scale metabolic model of Erwinia pyrifoliae (strain DSM 12163 / CIP 106111 / Ep16/96). It holds 11 reactions and 10 genes.
The model assigns no subsystems; reactions are grouped by the KEGG pathway of their KEGG reaction, so a group may be only a fragment of its pathway. Arrows are two-way because the pipeline did not curate directions.

1. D-Ribulose-5-phosphate 3-epimerase (MNXR4653_i), EC 5.1.3.1
   D-xylulose 5-phosphate(2-) <=> D-ribulose 5-phosphate(2-)  (intracellular)
   Genes: EPYR_03670
   KEGG R01529

2. ATP:D-ribulose 5-phosphotransferase (MNXR35612_i), EC 2.7.1.16, 2.7.1.47
   H(+) + D-ribulose 5-phosphate(2-) + ADP <=> ATP + D-Ribulose  (intracellular)
   Genes: EPYR_02008
   KEGG R01526

3. L-Arabinose aldose-ketose-isomerase (MNXR765_i), EC 5.3.1.4
   L-arabinopyranose <=> L-Ribulose  (intracellular)
   Genes: EPYR_02009
   KEGG R01761

4. ATP:L-ribulose 5-phosphotransferase (MNXR4587_i), EC 2.7.1.16
   H(+) + ADP + L-ribulose 5-phosphate(2-) <=> L-Ribulose + ATP  (intracellular)
   Genes: EPYR_02008
   KEGG R02439

5. L-ribulose-5-phosphate 4-epimerase (MNXR4588_i), EC 5.1.3.4
   D-xylulose 5-phosphate(2-) <=> L-ribulose 5-phosphate(2-)  (intracellular)
   Genes: EPYR_01822
   KEGG R05850

6. UTP:alpha-D-glucose-1-phosphate uridylyltransferase (MNXR37123_i), EC 2.7.7.9
   H(+) + diphosphate(3-) + UDP-D-glucose(2-) <=> H(+) + UTP (3-) + alpha-D-glucose 1-phosphate(2-)  (intracellular)
   Genes: EPYR_01491 or EPYR_01769
   KEGG R00289

7. 2,5-dioxopentanoate:NADP+ 5-oxidoreductase (MNXR5727_i), EC 1.2.1.-, 1.2.1.26, 1.2.1.3
   H2O + NADP(+) + 2,5-dioxopentanoate <=> 2 H(+) + 2-oxoglutarate + NADPH  (intracellular)
   Genes: EPYR_01634
   KEGG R00264

8. Poly(1,4-alpha-D-galacturonate) galacturonohydrolase (MNXR59302_i), EC 3.2.1.15, 3.2.1.67
   H2O + Pectate <=> alpha-D-galacturonate + Pectate  (intracellular)
   Genes: EPYR_01578
   KEGG R01982, R04320

9. Poly(1,4-alpha-D-galacturonate) glycanohydrolase (MNXR59357_i), EC 3.2.1.15
   H2O + Pectate <=> alpha-D,alpha-D-digalacturonate + Pectate  (intracellular)
   Genes: EPYR_01578
   KEGG R02360, R06239

10. D-arabinitol:NAD 4-oxidoreductase (MNXR33177_i), EC 1.1.1.11
   H(+) + NADH(2-) + D-Xylulose <=> D-arabinitol + NAD(+)  (intracellular)
   Genes: EPYR_03902
   KEGG R05604

11. UDP-glucose:NAD+ 6-oxidoreductase (MNXR24865_i), EC 1.1.1.22
   H2O + UDP-D-glucose(2-) + 2 NAD(+) <=> 3 H(+) + 2 NADH(2-) + UDP-alpha-D-glucuronate(3-)  (intracellular)
   Genes: EPYR_01770
   KEGG R00286